EMBL GEMs Solimonas aquatica DSM 25927: Nucleotide Salvage Pathway
Organism: Solimonas aquatica DSM 25927
80 reactions and 47 genes.
The model file names no subsystems; reactions are grouped by the subsystem or pathway that their identifiers have in BiGG, VMH, KEGG or MetaCyc, so a group may be only a fragment of its pathway.

1. Adenylate kinase (ADK1), EC 2.7.4.3
   AMP + ATP <=> 2 ADP  (cytosol)
   Genes: WP_093282095.1

2. Adentylate kinase (GTP) (ADK3), EC 2.7.4.4
   AMP + GTP <=> ADP + GDP  (cytosol)
   Genes: WP_093282095.1

3. Adenylate cyclase (ADNCYC), EC 4.6.1.1
   ATP => CAMP + Diphosphate  (cytosol)
   Genes: WP_093286956.1

4. 3',5'-cyclic-nucleotide phosphodiesterase (PDE1), EC 3.1.4.53
   CAMP + H2O => AMP + H+  (cytosol)
   Genes: WP_093287186.1

5. Ap4A synthetase (AP4AS), EC 2.7.7
   2 ATP + H+ => P1,P4-Bis(5'-adenosyl) tetraphosphate + Diphosphate  (cytosol)
   Genes: WP_093289223.1

6. Ap4A hydrolase (AP4AH), EC 3.6.1.41
   P1,P4-Bis(5'-adenosyl) tetraphosphate + H2O => 2 ADP + 2 H+  (cytosol)
   Genes: WP_093285723.1

7. ATP amine hydrolysis (spontaneous) (ATPHs), EC 3.5.4.18
   ATP + H+ + H2O => ITP + Ammonium  (cytosol)
   Genes: none (spontaneous)

8. Adentylate kinase (ITP) (ADK4)
   AMP + ITP <=> ADP + IDP  (cytosol)
   Genes: WP_093282095.1

9. Nucleoside triphosphate pyrophosphorylase (itp) (NTPP9), EC 3.6.1.8
   H2O + ITP => H+ + IMP + Diphosphate  (cytosol)
   Genes: WP_093287805.1

10. 5'-nucleotidase (IMP) (NTD11), EC 3.1.3.5
   H2O + IMP => Inosine + Phosphate  (cytosol)
   Genes: WP_093281258.1

11. Insosine kinase (INSK), EC 2.7.1.73
   ATP + Inosine => ADP + H+ + IMP  (cytosol)

12. Purine-nucleoside phosphorylase (Inosine) (PUNP5), EC 2.4.2.15
   Inosine + Phosphate <=> Hypoxanthine + Alpha-D-Ribose 1-phosphate  (cytosol)

13. Hypoxanthine dehydrogenase (HXAND), EC 1.17.1.4
   H2O + Hypoxanthine + NAD+ => H+ + NADH + Xanthine  (cytosol)
   Genes: WP_093287542.1 or WP_093287545.1 or WP_093287547.1 or (WP_093286875.1 and WP_093286878.1)

14. Xanthine dehydrogenase (XAND), EC 1.17.1.4
   H2O + NAD+ + Xanthine => H+ + NADH + Urate  (cytosol)
   Genes: WP_093287542.1 or WP_093287545.1 or WP_093287547.1 or (WP_093286875.1 and WP_093286878.1)

15. Xanthine phosphoribosyltransferase (XPPT), EC 2.4.2.8
   5-Phospho-alpha-D-ribose 1-diphosphate + Xanthine => Diphosphate + Xanthosine 5'-phosphate  (cytosol)

16. 5'-nucleotidase (XMP) (NTD10), EC 3.1.3.5
   H2O + Xanthosine 5'-phosphate => Phosphate + Xanthosine  (cytosol)
   Genes: WP_093281258.1

17. Hypoxanthine phosphoribosyltransferase (Hypoxanthine) (HXPRT), EC 2.4.2.8
   Hypoxanthine + 5-Phospho-alpha-D-ribose 1-diphosphate => IMP + Diphosphate  (cytosol)
   Genes: WP_093286014.1

18. Purine-nucleoside phosphorylase (Deoxyinosine) (PUNP6), EC 2.4.2.4
   Deoxyinosine + Phosphate <=> 2-Deoxy-D-ribose 1-phosphate + Hypoxanthine  (cytosol)

19. Deoxyuridine phosphorylase (DURIPP), EC 2.4.2.4
   Deoxyuridine + Phosphate <=> 2-Deoxy-D-ribose 1-phosphate + Uracil  (cytosol)
   Genes: WP_093281589.1

20. Purine-nucleoside phosphorylase (Deoxyadenosine) (PUNP2), EC 2.4.2.1
   Deoxyadenosine + Phosphate <=> 2-Deoxy-D-ribose 1-phosphate + Adenine  (cytosol)

21. Purine-nucleoside phosphorylase (Deoxyguanosine) (PUNP4), EC 2.4.2.4
   Deoxyguanosine + Phosphate <=> 2-Deoxy-D-ribose 1-phosphate + Guanine  (cytosol)

22. Thymidine phosphorylase (TMDPP), EC 2.4.2.4
   Phosphate + Thymidine <=> 2-Deoxy-D-ribose 1-phosphate + Thymine  (cytosol)
   Genes: WP_093281589.1

23. Guanine deaminase (GUAD), EC 3.5.4.3
   Guanine + H+ + H2O => Ammonium + Xanthine  (cytosol)
   Genes: WP_093286862.1 or WP_093289339.1

24. Guanine phosphoribosyltransferase (GUAPRT), EC 2.4.2.8
   Guanine + 5-Phospho-alpha-D-ribose 1-diphosphate => GMP + Diphosphate  (cytosol)
   Genes: WP_093286014.1

25. Guanylate kinase (GMP:ATP) (GK1), EC 2.7.4.8
   ATP + GMP <=> ADP + GDP  (cytosol)
   Genes: WP_093288156.1

26. 5'-nucleotidase (GMP) (NTD9), EC 3.1.3.5
   GMP + H2O => Guanosine + Phosphate  (cytosol)
   Genes: WP_093281258.1

27. Purine-nucleoside phosphorylase (Guanosine) (PUNP3), EC 2.4.2.15
   Guanosine + Phosphate <=> Guanine + Alpha-D-Ribose 1-phosphate  (cytosol)

28. Purine-nucleoside phosphorylase (Adenosine) (PUNP1), EC 2.4.2.1
   Adenosine + Phosphate <=> Adenine + Alpha-D-Ribose 1-phosphate  (cytosol)

29. Pyrimidine-nucleoside phosphorylase (uracil) (PYNP2r), EC 2.4.2.3
   Phosphate + Uridine <=> Alpha-D-Ribose 1-phosphate + Uracil  (cytosol)

30. Cytosine deaminase (CSND), EC 3.5.4.1
   Cytosine + H+ + H2O => Ammonium + Uracil  (cytosol)
   Genes: WP_093285096.1

31. Cytidylate kinase (CMP) (CYTK1), EC 2.7.4.25
   ATP + CMP <=> ADP + CDP  (cytosol)
   Genes: WP_093280784.1

32. Nucleoside-diphosphate kinase (ATP:CDP) (NDPK3), EC 2.7.4.6
   ATP + CDP <=> ADP + CTP  (cytosol)
   Genes: WP_093282095.1 or WP_093285811.1

33. Nucleoside triphosphate pyrophosphorylase (ctp) (NTPP4), EC 3.6.1.8
   CTP + H2O => CMP + H+ + Diphosphate  (cytosol)
   Genes: WP_093285451.1 or WP_093286669.1

34. Ribonucleoside-diphosphate reductase (CDP) (RNDR3), EC 1.17.4.1
   CDP + Reduced thioredoxin => DCDP + H2O + Oxidized thioredoxin  (cytosol)
   Genes: WP_093285466.1 or WP_093288931.1 or WP_093289631.1 or (WP_093289026.1 and WP_093289106.1)

35. Cytidylate kinase (dCMP) (CYTK2), EC 2.7.4.25
   ATP + DCMP <=> ADP + DCDP  (cytosol)
   Genes: WP_093280784.1

36. Nucleoside-diphosphate kinase (ATP:dCDP) (NDPK7), EC 2.7.4.6
   ATP + DCDP <=> ADP + DCTP  (cytosol)
   Genes: WP_093282095.1 or WP_093285811.1

37. DCTP deaminase (DCTPD), EC 3.5.4.13
   DCTP + H+ + H2O => DUTP + Ammonium  (cytosol)
   Genes: WP_093282687.1

38. DUTP diphosphatase (DUTPDP), EC 3.6.1.23
   DUTP + H2O => DUMP + H+ + Diphosphate  (cytosol)
   Genes: WP_093285431.1

39. 5'-nucleotidase (dUMP) (NTD1), EC 3.1.3.89
   DUMP + H2O => Deoxyuridine + Phosphate  (cytosol)
   Genes: WP_093281258.1

40. Deoxyuridine kinase (ATP:Deoxyuridine) (DURIK1), EC 2.7.1.21
   ATP + Deoxyuridine => ADP + DUMP + H+  (cytosol)

41. Thymidylate synthase (TMDS), EC 2.1.1.45
   DUMP + 5,10-Methylenetetrahydrofolate => 7,8-Dihydrofolate + DTMP  (cytosol)
   Genes: WP_093282063.1 or WP_093282530.1

42. DTMP kinase (DTMPK), EC 2.7.4.9
   ATP + DTMP <=> ADP + DTDP  (cytosol)
   Genes: WP_093286323.1

43. Nucleoside-diphosphate kinase (ATP:dTDP) (NDPK4), EC 2.7.4.6
   ATP + DTDP <=> ADP + DTTP  (cytosol)
   Genes: WP_093282095.1 or WP_093285811.1

44. Nucleoside triphosphate pyrophosphorylase (dttp) (NTPP7), EC 3.6.1.19
   DTTP + H2O => DTMP + H+ + Diphosphate  (cytosol)
   Genes: WP_093286669.1

45. 5'-nucleotidase (dTMP) (NTD5), EC 3.1.3.89
   DTMP + H2O => Phosphate + Thymidine  (cytosol)
   Genes: WP_093281258.1

46. Uridylate kinase (dUMP) (URIDK2r), EC 2.7.4.9
   ATP + DUMP <=> ADP + DUDP  (cytosol)
   Genes: WP_093281330.1

47. Nucleoside-diphosphate kinase (ATP:dUDP) (NDPK6), EC 2.7.4.6
   ATP + DUDP <=> ADP + DUTP  (cytosol)
   Genes: WP_093282095.1 or WP_093285811.1

48. Nucleoside triphosphate pyrophosphorylase (dctp) (NTPP3), EC 3.6.1.65
   DCTP + H2O => DCMP + H+ + Diphosphate  (cytosol)
   Genes: WP_093285451.1 or WP_093286669.1

49. 5'-nucleotidase (dCMP) (NTD3), EC 3.1.3.89
   DCMP + H2O => Deoxycytidine + Phosphate  (cytosol)
   Genes: WP_093281258.1

50. Diguanylate cyclase (DGUNC)
   2 GTP => 2 Diphosphate + Cyclic diguanosine monophosphate  (cytosol)
   Genes: WP_093280569.1 or WP_093281159.1 or WP_093281491.1 or WP_093284798.1 or WP_093287379.1 or WP_093287381.1 or WP_093288070.1 or WP_093288247.1 or WP_093288250.1

51. GTP amine hydrolysis (spontaneous) (GTPHs)
   GTP + H+ + H2O => Ammonium + XTP  (cytosol)
   Genes: none (spontaneous)

52. Nucleoside triphosphate pyrophosphorylase (xtp) (NTPP11), EC 3.6.1.66
   H2O + XTP => H+ + Diphosphate + Xanthosine 5'-phosphate  (cytosol)
   Genes: WP_093287805.1

53. Linear diguanylate phosphodiesterase (LDGUNPD)
   H2O + 5-Phosphoguanylyl(3->5)guanosine => 2 GMP + H+  (cytosol)

54. Nucleoside-diphosphate kinase (ATP:GDP) (NDPK1), EC 2.7.4.6
   ATP + GDP <=> ADP + GTP  (cytosol)
   Genes: WP_093282095.1 or WP_093285811.1

55. Nucleoside-diphosphate kinase (ATP:UDP) (NDPK2), EC 2.7.4.6
   ATP + UDP <=> ADP + UTP  (cytosol)
   Genes: WP_093282095.1 or WP_093285811.1

56. Nucleoside triphosphate pyrophosphorylase (utp) (NTPP8), EC 3.6.1.8
   H2O + UTP => H+ + Diphosphate + UMP  (cytosol)
   Genes: WP_093286669.1

57. 5'-nucleotidase (UMP) (NTD2), EC 3.1.3.5
   H2O + UMP => Phosphate + Uridine  (cytosol)
   Genes: WP_093281258.1

58. UMP kinase (UMPK), EC 2.7.4.4
   ATP + UMP <=> ADP + UDP  (cytosol)
   Genes: WP_093280784.1 or WP_093281330.1

59. Ribonucleoside-triphosphate reductase (UTP) (flavodoxin) (RNTR4c)
   UTP + Flavodoxin (reduced) - obsolete => DUTP + H2O + Flavodoxin (oxidized) - obsolete  (cytosol)

60. Nicotinate-nucleotide adenylyltransferase (NNATr), EC 2.7.7.18
   ATP + H+ + Nicotinate D-ribonucleotide <=> Deamino-NAD+ + Diphosphate  (cytosol)
   Genes: WP_093282895.1

61. 5'-nucleotidase (dIMP) (NTD12)
   DIMP + H2O => Deoxyinosine + Phosphate  (cytosol)
   Genes: WP_093281258.1

62. 5'-nucleotidase (CMP) (NTD4), EC 3.1.3.91
   CMP + H2O => Cytidine + Phosphate  (cytosol)
   Genes: WP_093281258.1

63. 5'-nucleotidase (AMP) (NTD7), EC 3.1.3.5
   AMP + H2O => Adenosine + Phosphate  (cytosol)
   Genes: WP_093281258.1

64. Adenosine deaminase (ADA), EC 3.5.4.4
   Adenosine + H+ + H2O => Inosine + Ammonium  (cytosol)
   Genes: WP_093286890.1

65. Adenosine kinase (ADNK1), EC 2.7.1.74
   Adenosine + ATP => ADP + AMP + H+  (cytosol)
   Genes: WP_093282095.1 or WP_093282522.1

66. Nucleoside triphosphate pyrophosphorylase (gtp) (NTPP2), EC 3.6.1.8
   GTP + H2O => GMP + H+ + Diphosphate  (cytosol)
   Genes: WP_093286669.1

67. Nucleoside triphosphate pyrophosphorylase (atp) (NTPP6), EC 3.6.1.8
   ATP + H2O => AMP + H+ + Diphosphate  (cytosol)
   Genes: WP_093286669.1

68. Ribonucleoside-diphosphate reductase (ADP) (RNDR1), EC 1.17.4.1
   ADP + Reduced thioredoxin => DADP + H2O + Oxidized thioredoxin  (cytosol)
   Genes: WP_093285466.1 or WP_093288931.1 or WP_093289631.1 or (WP_093289026.1 and WP_093289106.1)

69. Deoxyadenylate kinase (DADK), EC 2.7.4.3
   ATP + DAMP <=> ADP + DADP  (cytosol)
   Genes: WP_093282095.1 or WP_093284251.1

70. Nucleoside-diphosphate kinase (ATP:dADP) (NDPK8), EC 2.7.4.6
   ATP + DADP <=> ADP + DATP  (cytosol)
   Genes: WP_093282095.1 or WP_093285811.1

71. Nucleoside triphosphate pyrophosphorylase (datp) (NTPP5), EC 3.6.1.19
   DATP + H2O => DAMP + H+ + Diphosphate  (cytosol)
   Genes: WP_093286669.1

72. 5'-nucleotidase (dAMP) (NTD6), EC 3.1.3.89
   DAMP + H2O => Deoxyadenosine + Phosphate  (cytosol)
   Genes: WP_093281258.1

73. Deoxyadenosine deaminase (DADA), EC 3.5.4.4
   Deoxyadenosine + H+ + H2O => Deoxyinosine + Ammonium  (cytosol)
   Genes: WP_093286890.1

74. Ribonucleoside-diphosphate reductase (GDP) (RNDR2), EC 1.17.4.1
   GDP + Reduced thioredoxin => DGDP + H2O + Oxidized thioredoxin  (cytosol)
   Genes: WP_093285466.1 or WP_093288931.1 or WP_093289631.1 or (WP_093289026.1 and WP_093289106.1)

75. Deoxyguanylate kinase (dGMP:ATP) (DGK1), EC 2.7.4.8
   ATP + DGMP <=> ADP + DGDP  (cytosol)
   Genes: WP_093288156.1

76. Nucleoside-diphosphate kinase (ATP:dGDP) (NDPK5), EC 2.7.4.6
   ATP + DGDP <=> ADP + DGTP  (cytosol)
   Genes: WP_093282095.1 or WP_093285811.1

77. Nucleoside triphosphate pyrophosphorylase (dgtp) (NTPP1), EC 3.6.1.19
   DGTP + H2O => DGMP + H+ + Diphosphate  (cytosol)
   Genes: WP_093286669.1

78. 5'-nucleotidase (dGMP) (NTD8), EC 3.1.3.89
   DGMP + H2O => Deoxyguanosine + Phosphate  (cytosol)
   Genes: WP_093281258.1

79. Nucleoside triphosphate tripolyhydrolase (NTPTP1), EC 3.1.5.1
   DGTP + H2O => Deoxyguanosine + Inorganic triphosphate  (cytosol)
   Genes: WP_093288853.1

80. Ribonucleoside-diphosphate reductase (UDP) (RNDR4), EC 1.17.4.1
   Reduced thioredoxin + UDP => DUDP + H2O + Oxidized thioredoxin  (cytosol)
   Genes: WP_093285466.1 or WP_093288931.1 or WP_093289631.1 or (WP_093289026.1 and WP_093289106.1)

Genes: WP_093286890.1, WP_093282095.1, WP_093286956.1, WP_093282522.1, WP_093285723.1, WP_093289223.1, WP_093285096.1, WP_093280784.1, WP_093284251.1, WP_093282687.1, WP_093288156.1, WP_093280569.1, WP_093281159.1, WP_093281491.1, WP_093284798.1, WP_093287379.1, WP_093287381.1, WP_093288070.1, WP_093288247.1, WP_093288250.1, WP_093286323.1, WP_093281589.1, WP_093285431.1, WP_093286862.1, WP_093289339.1, WP_093286014.1, WP_093287542.1, WP_093287545.1, WP_093287547.1, WP_093286875.1, WP_093286878.1, WP_093285811.1, WP_093282895.1, WP_093281258.1, WP_093286669.1, WP_093287805.1, WP_093285451.1, WP_093288853.1, WP_093287186.1, WP_093285466.1, WP_093288931.1, WP_093289631.1, WP_093289026.1, WP_093289106.1, WP_093282063.1, WP_093282530.1, WP_093281330.1